EMBL GEMs Acetobacter ghanensis LMG 23848T: Lipopolysaccharide Biosynthesis / Recycling
Organism: Acetobacter ghanensis LMG 23848T
43 reactions and 14 genes.
The model file names no subsystems; reactions are grouped by the subsystem or pathway that their identifiers have in BiGG, VMH, KEGG or MetaCyc, so a group may be only a fragment of its pathway.

1. 3-deoxy -D-manno-octulosonic -acid 8-phosphate synthase, EC 2.5.1.55
   D-Arabinose 5-phosphate + H2O + Phosphoenolpyruvate → 3-Deoxy-D-manno-octulosonate 8-phosphate + Phosphate  (cytosol)
   Genes: WP_059023775.1

2. 3-deoxy-manno-octulosonate-8-phosphatase, EC 3.1.3.45
   H2O + 3-Deoxy-D-manno-octulosonate 8-phosphate → 3-Deoxy-D-manno-2-octulosonate + Phosphate  (cytosol)

3. 3-deoxy-manno-octulosonate cytidylyltransferase, EC 2.7.7.38
   CTP + 3-Deoxy-D-manno-2-octulosonate → CMP-3-deoxy-D-manno-octulosonate + Diphosphate  (cytosol)
   Genes: WP_083503585.1

4. 3-deoxy-D-manno-octulosonic acid transferase, EC 2.4.99.12
   CMP-3-deoxy-D-manno-octulosonate + 2,3,2'3'-Tetrakis(beta-hydroxymyristoyl)-D-glucosaminyl-1,6-beta-D-glucosamine 1,4'-bisphosphate → CMP + H+ + KDO-lipid IV(A)  (cytosol)
   Genes: WP_083503582.1

5. 3-deoxy-D-manno-octulosonic acid transferase, EC 2.4.99.13
   CMP-3-deoxy-D-manno-octulosonate + KDO-lipid IV(A) → CMP + H+ + KDO(2)-lipid IV(A)  (cytosol)
   Genes: WP_083503582.1

6. Endotoxin Synthesis (lauroyl transferase), EC 2.3.1.241
   Dodecanoyl-ACP (n-C12:0ACP) + KDO(2)-lipid IV(A) → Acyl carrier protein + KDO(2)-lipid IV(A) with laurate  (cytosol)

7. UDP-N-acetylglucosamine acyltransferase, EC 2.3.1.129
   (R)-3-Hydroxytetradecanoyl-[acyl-carrier protein] + UDP-N-acetyl-D-glucosamine ⇌ Acyl carrier protein + UDP-3-O-(3-hydroxytetradecanoyl)-N-acetylglucosamine  (cytosol)
   Genes: WP_059024671.1 or (WP_025825175.1 and WP_059024671.1)

8. UDP-3-O-acetylglucosamine deacetylase, EC 3.5.1.108
   H2O + UDP-3-O-(3-hydroxytetradecanoyl)-N-acetylglucosamine → Acetate + UDP-3-O-(3-hydroxytetradecanoyl)-D-glucosamine  (cytosol)
   Genes: WP_059024283.1

9. UDP-3-O-(3-hydroxymyristoyl)glucosamine acyltransferase, EC 2.3.1.191
   (R)-3-Hydroxytetradecanoyl-[acyl-carrier protein] + UDP-3-O-(3-hydroxytetradecanoyl)-D-glucosamine → Acyl carrier protein + H+ + UDP-2,3-bis(3-hydroxytetradecanoyl)glucosamine  (cytosol)
   Genes: WP_083503556.1

10. Lipid A disaccaride synthase, EC 2.4.1.182
   2,3-Bis(3-hydroxytetradecanoyl)-beta-D-glucosaminyl 1-phosphate + UDP-2,3-bis(3-hydroxytetradecanoyl)glucosamine → H+ + Lipid A Disaccharide + UDP  (cytosol)
   Genes: WP_059024192.1

11. Tetraacyldisaccharide 4'kinase, EC 2.7.1.130
   ATP + Lipid A Disaccharide → ADP + H+ + 2,3,2'3'-Tetrakis(beta-hydroxymyristoyl)-D-glucosaminyl-1,6-beta-D-glucosamine 1,4'-bisphosphate  (cytosol)
   Genes: WP_059023726.1

12. UDP-sugar hydrolase, EC 3.6.1.54
   H2O + UDP-2,3-bis(3-hydroxytetradecanoyl)glucosamine → 2 H+ + 2,3-Bis(3-hydroxytetradecanoyl)-beta-D-glucosaminyl 1-phosphate + UMP  (cytosol)

13. Endotoxin Synthesis (myristoyl transferase), EC 2.3.1.243
   KDO(2)-lipid IV(A) with laurate + Myristoyl-ACP (n-C14:0ACP) → Acyl carrier protein + KDO(2)-lipid (A)  (cytosol)

14. Heptosyltransferase I (LPS core synthesis), EC 2.4
   ADP-L-glycero-D-manno-heptose + KDO(2)-lipid (A) → ADP + H+ + Heptosyl-kdo2-lipidA  (cytosol)

15. Heptosyltransferase II (LPS core synthesis), EC 2
   ADP-L-glycero-D-manno-heptose + Heptosyl-kdo2-lipidA → ADP + H+ + Heptosyl-heptosyl-kdo2-lipidA  (cytosol)
   Genes: WP_059024191.1 or WP_059024331.1

16. LPS heptose kinase I (LPS core synthesis)
   ATP + Heptosyl-heptosyl-kdo2-lipidA → ADP + H+ + Phospho-heptosyl-heptosyl-kdo2-lipidA  (cytosol)

17. Heptosyltransferase III (LPS core synthesis)
   ADP-L-glycero-D-manno-heptose + Phospho-heptosyl-heptosyl-kdo2-lipidA → ADP + H+ + Heptosyl-phospho-heptosyl-heptosyl-kdo2-lipidA  (cytosol)

18. LPS heptose kinase II (LPS core synthesis)
   ATP + Heptosyl-phospho-heptosyl-heptosyl-kdo2-lipidA → ADP + H+ + Phospho-heptosyl-phospho-heptosyl-heptosyl-kdo2-lipidA  (cytosol)

19. 3-deoxy-D-manno-octulosonic acid transferase III (LPS core biosynthesis)
   CMP-3-deoxy-D-manno-octulosonate + Phospho-heptosyl-phospho-heptosyl-heptosyl-kdo2-lipidA → CMP + H+ + Kdo-phospho-heptosyl-phospho-heptosyl-heptosyl-kdo2-lipidA  (cytosol)

20. Rhamnosyltransferase I (LPS core biosynthesis)
   DTDP-L-rhamnose + Kdo-phospho-heptosyl-phospho-heptosyl-heptosyl-kdo2-lipidA → DTDP + H+ + Inner core oligosaccharide lipid A (E coli)  (cytosol)

21. Glucosyltransferase I (LPS core synthesis)
   Inner core oligosaccharide lipid A (E coli) + UDPglucose → Glucosyl-inner core oligosaccharide lipid A + H+ + UDP  (cytosol)

22. Galactosyltransferase I (LPS core synthesis)
   Glucosyl-inner core oligosaccharide lipid A + UDPglucose → Galactosyl-glucosyl-inner core oligosaccharide lipid A + H+ + UDP  (cytosol)

23. Glucosyltransferase II (LPS core synthesis)
   Galactosyl-glucosyl-inner core oligosaccharide lipid A + UDPglucose → Glucosyl-galactosyl-glucosyl-inner core oligosaccharide lipid A + H+ + UDP  (cytosol)

24. Glucosyltransferase III (LPS core synthesis)
   Glucosyl-galactosyl-glucosyl-inner core oligosaccharide lipid A + UDPglucose → Glucosyl-glucosyl-galactosyl-glucosyl-inner core oligosaccharide lipid A + H+ + UDP  (cytosol)

25. Heptosyltransferase IV (LPS core synthesis), EC 2.4.1.56
   ADP-L-glycero-D-manno-heptose + Glucosyl-glucosyl-galactosyl-glucosyl-inner core oligosaccharide lipid A → ADP + Core oligosaccharide lipid A + H+  (cytosol)

26. Core oligosaccharide lipid A transport via ABC system (periplasm)
   ATP [cytosol] + Core oligosaccharide lipid A [cytosol] + H2O [cytosol] → ADP [cytosol] + H+ [cytosol] + Phosphate [cytosol] + Core oligosaccharide lipid A [periplasm]
   Genes: WP_059024806.1

27. Core oligosaccharide lipid A transport via vector (periplasm to extracellular)
   Core oligosaccharide lipid A [periplasm] → Core oligosaccharide lipid A [extracellular space]

28. O16 anitgen (x4) ligase (periplasm)
   Core oligosaccharide lipid A + (O16 antigen)x4 undecaprenyl diphosphate → H+ + (O16 antigen)x4 core oligosaccharide lipid A + Undecaprenyl diphosphate  (periplasm)

29. O16 antigen (x4) core oligosaccharide lipid A transport (periplasm to extracellular)
   (O16 antigen)x4 core oligosaccharide lipid A [periplasm] → (O16 antigen)x4 core oligosaccharide lipid A [extracellular space]

30. Rhamanosyl-N-acetylglucosamyl-undecaprenyl diphosphate O-acetyltransferase (LPS O16 antigen biosynthesis)
   Acetyl-CoA + Rhamanosyl-N-acetylglucosamyl-undecaprenyl diphosphate → O-acetyl-rhamanosyl-N-acetylglucosamyl-undecaprenyl diphosphate + Coenzyme A  (cytosol)

31. Glucosyltransferase I (LPS O16 antigen biosynthesis)
   O-acetyl-rhamanosyl-N-acetylglucosamyl-undecaprenyl diphosphate + UDPglucose → Glucosyl-O-acetyl-rhamanosyl-N-acetylglucosamyl-undecaprenyl diphosphate + H+ + UDP  (cytosol)

32. Galactofuranosyltransferase (LPS O16 antigen biosynthesis)
   Glucosyl-O-acetyl-rhamanosyl-N-acetylglucosamyl-undecaprenyl diphosphate + UDP-D-galacto-1,4-furanose → Galactofuranosyl-glucosyl-O-acetyl-rhamanosyl-N-acetylglucosamyl-undecaprenyl diphosphate + H+ + UDP  (cytosol)

33. Glucosyltransferase II (LPS O16 antigen biosynthesis)
   Galactofuranosyl-glucosyl-O-acetyl-rhamanosyl-N-acetylglucosamyl-undecaprenyl diphosphate + UDPglucose → H+ + O16 antigen undecaprenyl diphosphate + UDP  (cytosol)

34. O16 antigen (flippase, cytoplasm to periplasm)
   O16 antigen undecaprenyl diphosphate [cytosol] → O16 antigen undecaprenyl diphosphate [periplasm]

35. O16 antigen polymerase (periplasm)
   2 O16 antigen undecaprenyl diphosphate → H+ + (O16 antigen)x2 undecaprenyl diphosphate + Undecaprenyl diphosphate  (periplasm)

36. O16 antigen polymerase (periplasm)
   (O16 antigen)x2 undecaprenyl diphosphate + O16 antigen undecaprenyl diphosphate → H+ + (O16 antigen)x3 undecaprenyl diphosphate + Undecaprenyl diphosphate  (periplasm)

37. O16 antigen polymerase (periplasm)
   (O16 antigen)x3 undecaprenyl diphosphate + O16 antigen undecaprenyl diphosphate → H+ + (O16 antigen)x4 undecaprenyl diphosphate + Undecaprenyl diphosphate  (periplasm)

38. Sedoheptulose 7-phosphate isomerase, EC 5.3.1.28
   Sedoheptulose 7-phosphate → D-Glycero-D-manno-heptose 7-phosphate  (cytosol)

39. D-glycero-D-manno-heptose 7-phosphate kinase
   ATP + D-Glycero-D-manno-heptose 7-phosphate → ADP + D-Glycero-D-manno-heptose 1,7-bisphosphate + H+  (cytosol)
   Genes: WP_059022616.1

40. D-glycero-D-manno-heptose 1,7-bisphosphate phosphatase
   D-Glycero-D-manno-heptose 1,7-bisphosphate + H2O → D-Glycero-D-manno-heptose 1-phosphate + Phosphate  (cytosol)

41. D-glycero-D-manno-hepose 1-phosphate adenyltransferase, EC 2.7.7.70
   ATP + D-Glycero-D-manno-heptose 1-phosphate + H+ → ADP-D-glycero-D-manno-heptose + Diphosphate  (cytosol)
   Genes: WP_059022616.1

42. ADP-D-glycero-D-manno-heptose epimerase, EC 5.1.3.20
   ADP-D-glycero-D-manno-heptose → ADP-L-glycero-D-manno-heptose  (cytosol)
   Genes: WP_059022615.1

43. Undecaprenyl phosphate transport (cytoplasm to periplasm)
   Undecaprenyl phosphate [periplasm] → Undecaprenyl phosphate [cytosol]

Genes: WP_059022615.1, WP_059024806.1, WP_059022616.1, WP_059024191.1, WP_059024331.1, WP_083503585.1, WP_059023775.1, WP_059024192.1, WP_083503582.1, WP_059023726.1, WP_083503556.1, WP_059024671.1, WP_025825175.1, WP_059024283.1